EMBL GEMs Caenibacillus caldisaponilyticus B157: Membrane Lipid Metabolism
Organism: Caenibacillus caldisaponilyticus B157
38 reactions and 17 genes.
The model file names no subsystems; reactions are grouped by the subsystem or pathway that their identifiers have in BiGG, VMH, KEGG or MetaCyc, so a group may be only a fragment of its pathway.

- Butanoyl-CoA + Flavin adenine dinucleotide oxidized ⇌ Crotonoyl-CoA + Flavin adenine dinucleotide reduced in the cytosol. Acyl-CoA dehydrogenase (butanoyl-CoA) (EC 1.3.99.3), encoded by WP_077614510.1 or WP_077615847.1 or WP_077616136.1.
- (S)-3-Hydroxybutanoyl-CoA ⇌ Crotonoyl-CoA + H2O in the cytosol. 3-hydroxyacyl-CoA dehydratase (3-hydroxybutanoyl-CoA) (EC 4.2.1.55), encoded by WP_077614404.1 or WP_077615710.1.
- Flavin adenine dinucleotide oxidized + Hexanoyl-CoA (n-C6:0CoA) ⇌ Flavin adenine dinucleotide reduced + Trans-Hex-2-enoyl-CoA in the cytosol. Acyl-CoA dehydrogenase (hexanoyl-CoA) (EC 1.3.99.3), encoded by WP_077614510.1 or WP_077615847.1 or WP_077616136.1.
- (S)-3-Hydroxyhexanoyl-CoA ⇌ H2O + Trans-Hex-2-enoyl-CoA in the cytosol. 3-hydroxyacyl-CoA dehydratase (3-hydroxyhexanoyl-CoA) (EC 4.2.1.74), encoded by WP_077614404.1 or WP_077615563.1 or WP_077615710.1 or WP_077615714.1.
- Flavin adenine dinucleotide oxidized + Octanoyl-CoA (n-C8:0CoA) ⇌ Flavin adenine dinucleotide reduced + Trans-Oct-2-enoyl-CoA in the cytosol. Acyl-CoA dehydrogenase (octanoyl-CoA) (EC 1.3.99.3), encoded by WP_077614510.1 or WP_077616136.1.
- (S)-3-Hydroxyoctanoyl-CoA ⇌ H2O + Trans-Oct-2-enoyl-CoA in the cytosol. 3-hydroxyacyl-CoA dehydratase (3-hydroxyoctanoyl-CoA) (EC 4.2.1.74), encoded by WP_077614404.1 or WP_077615563.1 or WP_077615710.1 or WP_077615714.1.
- Dodecanoyl-CoA (n-C12:0CoA) + Flavin adenine dinucleotide oxidized → Trans-Dodec-2-enoyl-CoA + Flavin adenine dinucleotide reduced in the cytosol. Acyl-CoA dehydrogenase (dodecanoyl-CoA) (EC 1.3.99.3), encoded by WP_077614510.1 or WP_077616136.1.
- (S)-3-Hydroxydodecanoyl-CoA ⇌ Trans-Dodec-2-enoyl-CoA + H2O in the cytosol. 3-hydroxyacyl-CoA dehydratase (3-hydroxydodecanoyl-CoA) (EC 4.2.1.74), encoded by WP_077614404.1 or WP_077615710.1.
- Flavin adenine dinucleotide oxidized + Tetradecanoyl-CoA (n-C14:0CoA) ⇌ Flavin adenine dinucleotide reduced + Trans-Tetradec-2-enoyl-CoA in the cytosol. Acyl-CoA dehydrogenase (tetradecanoyl-CoA) (EC 1.3.99.3), encoded by WP_077614510.1 or WP_077616136.1.
- Tetradecenoyl-CoA (n-C14:1CoA) ⇌ Trans-Tetradec-2-enoyl-CoA in the cytosol. 3-cis-2-trans-enoyl-CoA isomerase (EC 5.3.3.8), encoded by WP_077614404.1 or WP_077616152.1.
- (S)-3-Hydroxytetradecanoyl-CoA ⇌ H2O + Trans-Tetradec-2-enoyl-CoA in the cytosol. 3-hydroxyacyl-CoA dehydratase (3-hydroxytetradecanoyl-CoA) (EC 4.2.1.74), encoded by WP_077614404.1 or WP_077615563.1 or WP_077615710.1 or WP_077615714.1.
- Flavin adenine dinucleotide oxidized + Stearoyl-CoA (n-C18:0CoA) ⇌ Flavin adenine dinucleotide reduced + Trans-Octadec-2-enoyl-CoA in the cytosol. Acyl-CoA dehydrogenase (octadecanoyl-CoA), encoded by WP_077614510.1 or WP_077616136.1.
- Octadecenoyl-CoA (n-C18:1CoA) ⇌ Trans-Octadec-2-enoyl-CoA in the cytosol. 3-cis-2-trans-enoyl-CoA isomerase (EC 5.3.3.8), encoded by WP_077614404.1 or WP_077616152.1.
- (S)-3-Hydroxyoctadecanoyl-CoA ⇌ H2O + Trans-Octadec-2-enoyl-CoA in the cytosol. 3-hydroxyacyl-CoA dehydratase (3-hydroxyoctadecanoyl-CoA) (EC 4.2.1.134), encoded by WP_077614404.1.
- Hexadecenoyl-CoA (n-C16:1CoA) ⇌ Trans-Hexadec-2-enoyl-CoA in the cytosol. 3-cis-2-trans-enoyl-CoA isomerase (EC 5.3.3.8), encoded by WP_077614404.1 or WP_077616152.1.
- Flavin adenine dinucleotide oxidized + Palmitoyl-CoA (n-C16:0CoA) ⇌ Flavin adenine dinucleotide reduced + Trans-Hexadec-2-enoyl-CoA in the cytosol. Acyl-CoA dehydrogenase (hexadecanoyl-CoA) (EC 1.3.99.3), encoded by WP_077614510.1 or WP_077616136.1.
- (S)-3-Hydroxyhexadecanoyl-CoA ⇌ H2O + Trans-Hexadec-2-enoyl-CoA in the cytosol. 3-hydroxyacyl-CoA dehydratase (3-hydroxyhexadecanoyl-CoA) (EC 4.2.1.74), encoded by WP_077614404.1 or WP_077615563.1 or WP_077615710.1 or WP_077615714.1.
- (S)-3-Hydroxydecanoyl-CoA ⇌ Trans-Dec-2-enoyl-CoA + H2O in the cytosol. 3-hydroxyacyl-CoA dehydratase (3-hydroxydecanoyl-CoA) (EC 4.2.1.74), encoded by WP_077614404.1 or WP_077615563.1 or WP_077615710.1 or WP_077615714.1.
- Decanoyl-CoA (n-C10:0CoA) + Flavin adenine dinucleotide oxidized ⇌ Trans-Dec-2-enoyl-CoA + Flavin adenine dinucleotide reduced in the cytosol. Acyl-CoA dehydrogenase (decanoyl-CoA) (EC 1.3.99.3), encoded by WP_077614510.1 or WP_077616136.1.
- (S)-3-Hydroxybutanoyl-CoA + Nicotinamide adenine dinucleotide → Acetoacetyl-CoA + H+ + Nicotinamide adenine dinucleotide - reduced in the cytosol. 3-hydroxyacyl-CoA dehydrogenase (acetoacetyl-CoA) (EC 1.1.1.35), encoded by WP_077616152.1.
- 2 Acetyl-CoA ⇌ Acetoacetyl-CoA + Coenzyme A in the cytosol. Acetyl-CoA C-acetyltransferase (EC 2.3.1.9), encoded by WP_077614174.1 or WP_077615190.1 or WP_077615713.1.
- (S)-3-Hydroxyhexanoyl-CoA + Nicotinamide adenine dinucleotide → 3-Oxohexanoyl-CoA + H+ + Nicotinamide adenine dinucleotide - reduced in the cytosol. 3-hydroxyacyl-CoA dehydrogenase (3-oxohexanoyl-CoA) (EC 1.1.1.35), encoded by WP_077616152.1.
- Acetyl-CoA + Butanoyl-CoA ⇌ 3-Oxohexanoyl-CoA + Coenzyme A in the cytosol. Acetyl-CoA C-acyltransferase (butanoyl-CoA) (r) (EC 2.3.1.9), encoded by WP_077615190.1 or WP_077615261.1.
- (S)-3-Hydroxyoctanoyl-CoA + Nicotinamide adenine dinucleotide → 3-Oxooctanoyl-CoA + H+ + Nicotinamide adenine dinucleotide - reduced in the cytosol. 3-hydroxyacyl-CoA dehydrogenase (3-oxooctanoyl-CoA) (EC 1.1.1.35), encoded by WP_077616152.1.
- Acetyl-CoA + Hexanoyl-CoA (n-C6:0CoA) ⇌ 3-Oxooctanoyl-CoA + Coenzyme A in the cytosol. Acetyl-CoA C-acyltransferase (hexanoyl-CoA) (r) (EC 2.3.1.9), encoded by WP_077615190.1 or WP_077615261.1.
- (S)-3-Hydroxydecanoyl-CoA + Nicotinamide adenine dinucleotide → 3-Oxodecanoyl-CoA + H+ + Nicotinamide adenine dinucleotide - reduced in the cytosol. 3-hydroxyacyl-CoA dehydrogenase (3-oxodecanoyl-CoA) (EC 1.1.1.35), encoded by WP_077616152.1.
- Acetyl-CoA + Octanoyl-CoA (n-C8:0CoA) ⇌ 3-Oxodecanoyl-CoA + Coenzyme A in the cytosol. Acetyl-CoA C-acyltransferase (octanoyl-CoA) (r) (EC 2.3.1.9), encoded by WP_077615190.1 or WP_077615261.1.
- (S)-3-Hydroxydodecanoyl-CoA + Nicotinamide adenine dinucleotide → 3-Oxododecanoyl-CoA + H+ + Nicotinamide adenine dinucleotide - reduced in the cytosol. 3-hydroxyacyl-CoA dehydrogenase (3-oxododecanoyl-CoA) (EC 1.1.1.35), encoded by WP_077616152.1.
- 3-Oxododecanoyl-CoA + Coenzyme A → Acetyl-CoA + Decanoyl-CoA (n-C10:0CoA) in the cytosol. Acetyl-CoA C-acyltransferase (decanoyl-CoA) (r) (EC 2.3.1.9), encoded by WP_077615190.1.
- Acetyl-CoA + Dodecanoyl-CoA (n-C12:0CoA) ⇌ 3-Oxotetradecanoyl-CoA + Coenzyme A in the cytosol. Acetyl-CoA C-acyltransferase (dodecanoyl-CoA) (r) (EC 2.3.1.9), encoded by WP_077615190.1.
- Acetyl-CoA + Tetradecanoyl-CoA (n-C14:0CoA) ⇌ 3-Oxohexadecanoyl-CoA + Coenzyme A in the cytosol. Acetyl-CoA C-acyltransferase (tetradecanoyl-CoA) (r) (EC 2.3.1.9), encoded by WP_077615190.1 or WP_077615261.1.
- 3-Oxooctadecanoyl-CoA + Coenzyme A ⇌ Acetyl-CoA + Palmitoyl-CoA (n-C16:0CoA) in the cytosol. Acetyl-CoA acyltransferase (hexadecanoyl-CoA), (r), encoded by WP_077615190.1.
- Acetyl-CoA + ATP + Bicarbonate → ADP + H+ + Malonyl-CoA + Phosphate in the cytosol. Acetyl-CoA carboxylase (EC 6.4.1.2), encoded by WP_077615524.1 and WP_077615566.1 and WP_077616351.1 and WP_077616626.1 and WP_077616627.1.
- Acyl carrier protein + Malonyl-CoA ⇌ Coenzyme A + Malonyl-[acyl-carrier protein] in the cytosol. Malonyl-CoA-ACP transacylase (EC 2.3.1.86), no gene assigned.
- Acetyl-CoA + H+ + Malonyl-[acyl-carrier protein] → Acetoacetyl-ACP + CO2 + Coenzyme A in the cytosol. Beta-ketoacyl-ACP synthase (2) (EC 2.3.1.180), no gene assigned.
- (S)-3-Hydroxytetradecanoyl-CoA + Nicotinamide adenine dinucleotide → 3-Oxotetradecanoyl-CoA + H+ + Nicotinamide adenine dinucleotide - reduced in the cytosol. 3-hydroxyacyl-CoA dehydrogenase (3-oxotetradecanoyl-CoA) (EC 1.1.1.35), encoded by WP_077616152.1.
- (S)-3-Hydroxyhexadecanoyl-CoA + Nicotinamide adenine dinucleotide → 3-Oxohexadecanoyl-CoA + H+ + Nicotinamide adenine dinucleotide - reduced in the cytosol. 3-hydroxyacyl-CoA dehydrogenase (3-oxohexadecanoyl-CoA) (EC 1.1.1.35), encoded by WP_077616152.1.
- (S)-3-Hydroxyoctadecanoyl-CoA + Nicotinamide adenine dinucleotide → 3-Oxooctadecanoyl-CoA + H+ + Nicotinamide adenine dinucleotide - reduced in the cytosol. 3-hydroxyacyl-CoA dehydrogenase (3-oxooctadecanoyl-CoA) (EC 1.1.1.35), encoded by WP_077616152.1.